L-leucine biosynthesis in Lampropedia aestuarii

Class: Amino-acid biosynthesis. Proteins placed by automatic annotation (unreviewed entries).

Sub-pathway: L-leucine from 3-methyl-2-oxobutanoate
Step 1 of 4: 2-isopropylmalate synthase (EC 2.3.3.13). Genes: leuA (E8K88_15975, A0A4S5BGH6), leuA (E8K88_06165, A0A4S5BU75)
  3-methyl-2-oxobutanoate + acetyl-CoA + H2O = (2S)-2-isopropylmalate + CoA + H(+) [RHEA:21524]
Step 2 of 4: 3-isopropylmalate dehydratase (EC 4.2.1.33). Genes: leuD (E8K88_11215, A0A4S5BK20), leuC (E8K88_11225, A0A4S5BPH0)
  (2R,3S)-3-isopropylmalate = (2S)-2-isopropylmalate [RHEA:32287]
Step 3 of 4: 3-isopropylmalate dehydrogenase (EC 1.1.1.85). Genes: leuB (E8K88_01895, A0A4S5BU95)
  (2R,3S)-3-isopropylmalate + NAD(+) = 4-methyl-2-oxopentanoate + CO2 + NADH [RHEA:32271]
Step 4 of 4: branched-chain-amino-acid transaminase (EC 2.6.1.42). Genes: E8K88_11125 (A0A4S5BPI4)
  L-isoleucine + 2-oxoglutarate = (S)-3-methyl-2-oxopentanoate + L-glutamate [RHEA:24801]
  L-leucine + 2-oxoglutarate = 4-methyl-2-oxopentanoate + L-glutamate [RHEA:18321]
  L-valine + 2-oxoglutarate = 3-methyl-2-oxobutanoate + L-glutamate [RHEA:24813]
